Coenzyme A biosynthesis in Pigmentiphaga litoralis

Class: Cofactor biosynthesis. Proteins placed by automatic annotation (unreviewed entries).

Sub-pathway: CoA from (R)-pantothenate
Step 1 of 5: pantothenate kinase (EC 2.7.1.33). Genes: coaX (FHW18_001248, A0A7Y9LKX9)
  (R)-pantothenate + ATP = (R)-4'-phosphopantothenate + ADP + H(+) [RHEA:16373]
Step 3 of 5: phosphopantothenoylcysteine decarboxylase (EC 4.1.1.36); phosphopantothenate--cysteine ligase (CTP) (EC 6.3.2.5). Genes: coaBC (FHW18_005118, A0A7Y9LNB6)
  N-[(R)-4-phosphopantothenoyl]-L-cysteine + H(+) = (R)-4'-phosphopantetheine + CO2 [RHEA:16793]
  (R)-4'-phosphopantothenate + L-cysteine + CTP = N-[(R)-4-phosphopantothenoyl]-L-cysteine + CMP + diphosphate + H(+) [RHEA:19397]
Step 4 of 5: pantetheine-phosphate adenylyltransferase (EC 2.7.7.3). Genes: coaD (FHW18_000031, A0A7Y9LL24)
  (R)-4'-phosphopantetheine + ATP + H(+) = 3'-dephospho-CoA + diphosphate [RHEA:19801]
Step 5 of 5: dephospho-CoA kinase (EC 2.7.1.24). Genes: coaE (FHW18_001381, A0A7Y9LMC8)
  3'-dephospho-CoA + ATP = ADP + CoA + H(+) [RHEA:18245]
